L-threonine biosynthesis in Gramella jeungdoensis

Class: Amino-acid biosynthesis. Proteins placed by automatic annotation (unreviewed entries).

Sub-pathway: L-threonine from L-aspartate
Step 1 of 5: aspartate kinase (EC 2.7.2.4). Genes: E2488_14035 (A0A4Y8ARA4), E2488_11235 (A0A4Y8ATC2)
  L-aspartate + ATP = 4-phospho-L-aspartate + ADP [RHEA:23776]
Step 1 of 5: aspartate kinase (EC 2.7.2.4); homoserine dehydrogenase (EC 1.1.1.3). Genes: thrA (E2488_05860, A0A4Y8AT72), thrA (E2488_01090, A0A4Y8AV96)
  L-aspartate + ATP = 4-phospho-L-aspartate + ADP [RHEA:23776]
  L-homoserine + NAD(+) = L-aspartate 4-semialdehyde + NADH + H(+) [RHEA:15757]
  L-homoserine + NADP(+) = L-aspartate 4-semialdehyde + NADPH + H(+) [RHEA:15761]
Step 2 of 5: aspartate-semialdehyde dehydrogenase (EC 1.2.1.11). Genes: asd (E2488_09880, A0A4Y8ARG6)
  L-aspartate 4-semialdehyde + phosphate + NADP(+) = 4-phospho-L-aspartate + NADPH + H(+) [RHEA:24284]
Step 4 of 5: homoserine kinase (EC 2.7.1.39). Genes: thrB (E2488_01085, A0A4Y8AWR4)
  L-homoserine + ATP = O-phospho-L-homoserine + ADP + H(+) [RHEA:13985]
Step 5 of 5: threonine synthase (EC 4.2.3.1). Genes: thrC (E2488_01080, A0A4Y8AVD4)
  O-phospho-L-homoserine + H2O = L-threonine + phosphate [RHEA:10840]
